Sphingolipid metabolism in Propionibacterium avidum ATCC 25577
Subsystem of AGORA2 Propionibacterium avidum ATCC 25577, a genome-scale metabolic model of Propionibacterium avidum ATCC 25577, version 2.01. It holds 11 reactions and 6 genes.
Reactions are grouped by the subsystem they have in other AGORA2 strains.

1. N-Acetyl-D-galactosaminyl-(N-acetylneuraminyl)-D-galactosyl-D-glucosylceramide Hydrolase (AGAGGCERH)
   N-Acetyl-D-galactosaminyl-1,4-beta-N-acetylneuraminyl-2,3-alpha-D- galactosyl-1,4-beta-D-glucosylceramide + H2O <=> N-acetylneuraminate + GA2  (cytoplasm)
   Genes: HMPREF9153_RS09520

2. (N-Acetylneuraminyl)-D-galactosyl-D-glucosylceramide hydrolase (DGALGCH)
   beta-D-Galactosyl-1,4-beta-D-glucosylceramide + N-acetylneuraminate <=> alpha-N-acetylneuraminosyl-(2->3)-beta-D-galactosyl-(1->4)-beta-D-glucosylceramide(1-) + H2O  (cytoplasm)
   Genes: HMPREF9153_RS09520

3. beta-D-Galactosyl-1,4-beta-D-glucosylceramide galactohydrolase (BGBGCGH)
   beta-D-Galactosyl-1,4-beta-D-glucosylceramide + H2O <=> D-Galactose + D-glucosyl-N-acylsphingosine  (cytoplasm)
   Genes: HMPREF9153_RS01490 or WP_036901998.1

4. beta-D-Galactosyl-1,4-beta-D-glucosylceramide galactohydrolase (BGSLGCGH)
   beta-D-Galactosyl-1,4-beta-D-glucosylceramide + H2O <=> beta D-Galactose + D-glucosyl-N-acylsphingosine  (cytoplasm)
   Genes: HMPREF9153_RS01490 or WP_036901998.1

5. Phosphatidate Phosphatase (HMR_0767), EC 3.1.3.4
   ceramide 1-phosphate(2-) + H2O => N-acylsphingosine + phosphate  (cytoplasm)
   Genes: WP_023032618.1

6. Phosphatidate Phosphatase (HMR_0775), EC 3.1.3.4
   H2O + sphingosine 1-phosphate(1-) => phosphate + sphingosine(1+)  (cytoplasm)
   Genes: WP_023032618.1

7. Sphingomyelin Phosphodiesterase (HMR_0795), EC 3.1.4.12
   H2O + sphingomyelin betaine => choline phosphate(1-) + N-acylsphingosine + H+  (cytoplasm)
   Genes: HMPREF9153_RS02355

8. S-Adenosyl-L-Methionine:Phosphodimethylethanolamine N-Methyltransferase (r0789), EC 2.1.1.103
   Phosphodimethylethanolamine + S-Adenosyl-L-methionine <=> S-Adenosyl-L-homocysteine + choline phosphate(1-)  (cytoplasm)
   Genes: WP_004810745.1

9. S-Adenosyl-L-Methionine:Methylethanolamine Phosphate N-Methyltransferase (r0788), EC 2.1.1.103
   N-methylethanolaminium phosphate(1-) + S-Adenosyl-L-methionine <=> Phosphodimethylethanolamine + S-Adenosyl-L-homocysteine + 2 H+  (cytoplasm)
   Genes: WP_004810745.1

10. Sialidase, Cytosol (Neu2) (NEU21)
   N-acetylneuraminosyl-D-galactosyl-N-acetyl-D-galactosaminyl-(N-acetylneuraminosyl)-D-galactosyl-D-glucosylceramide dianion + H2O => N-acetylneuraminate + ganglioside GM1  (cytoplasm)
   Genes: HMPREF9153_RS09520

11. 3-Sn-Phosphatidate Phosphohydrolase Sphingolipid Metabolism (r0787), EC 3.1.3.4
   H2O + (2S,3R)-2-azaniumyl-3-hydroxyoctadecyl phosphate => phosphate + sphinganine(1+)  (cytoplasm)
   Genes: WP_023032618.1

Genes: HMPREF9153_RS09520, HMPREF9153_RS01490, WP_036901998.1, WP_023032618.1, HMPREF9153_RS02355, WP_004810745.1